One subsystem of EMBL GEMs Methylomonas methanica MC09, a genome-scale metabolic model of Methylomonas methanica MC09: 24 reactions and 29 genes.
The model file names no subsystems; reactions are grouped by the subsystem or pathway that their identifiers have in BiGG, VMH, KEGG or MetaCyc, so a group may be only a fragment of its pathway.

reaction | equation | compartment | EC | gene rule | PMID
Alcohol dehydrogenase (ethanol, NADP) | Ethanol + NADP+ <-> Acetaldehyde + H+ + NADPH | cytosol | 1.1.1.1, 1.1.1.184, 1.1.1.2 | WP_013818190.1 | -
Enolase | D-Glycerate 2-phosphate <-> H2O + Phosphoenolpyruvate | cytosol | 4.2.1.11 | WP_013820007.1 | -
Pyruvate kinase | ADP + H+ + Phosphoenolpyruvate -> ATP + Pyruvate | cytosol | 2.7.1.40 | WP_013820082.1 or WP_013820310.1 | -
Pyruvate dehydrogenase | CoA + NAD+ + Pyruvate -> Acetyl-CoA + CO2 + NADH | cytosol | 2.3.1.12 | WP_013821006.1 and WP_013821007.1 and WP_013821010.1 | -
Pyruvate-ferredoxin oxidoreductase | CoA + Pyruvate + 2 Oxidized ferredoxin -> Acetyl-CoA + CO2 + H+ + 2 Reduced ferredoxin | cytosol | 1.2.7.1, 1.2.7.11 | WP_013819393.1 | -
Phosphoenolpyruvate synthase | ATP + H2O + Pyruvate -> AMP + 2 H+ + Phosphoenolpyruvate + Phosphate | cytosol | 2.7.9.2 | WP_013817870.1 or WP_013819677.1 | -
Glucose 6 phosphate isomerase | Beta D glucose 6 phosphate <-> D-Fructose 6-phosphate | cytosol | 5.3.1.9 | WP_013817364.1 | -
Fructose 6-phosphate aldolase | D-Fructose 6-phosphate <-> Dihydroxyacetone + Glyceraldehyde 3-phosphate | cytosol | 4.1.2 | WP_013817219.1 | -
Fructose-bisphosphate aldolase | D-Fructose 1,6-bisphosphate <-> Dihydroxyacetone phosphate + Glyceraldehyde 3-phosphate | cytosol | 4.1.2.13 | WP_013817186.1 or WP_013820644.1 | -
Triose-phosphate isomerase | Dihydroxyacetone phosphate <-> Glyceraldehyde 3-phosphate | cytosol | 5.3.1.1 | WP_013819888.1 | -
Glyceraldehyde-3-phosphate dehydrogenase | Glyceraldehyde 3-phosphate + NAD+ + Phosphate <-> 3-Phospho-D-glyceroyl phosphate + H+ + NADH | cytosol | 1.2.1.59 | WP_013817477.1 or WP_013820311.1 | -
Glyceraldehyde-3-phosphate dehydrogenase (NAD(P)+) (phosphorylating) | 3-Phospho-D-glyceroyl phosphate + H+ + NADPH -> Glyceraldehyde 3-phosphate + NADP+ + Phosphate | cytosol | 1.2.1.59 | WP_013817477.1 | -
Phosphoglycerate kinase | 3-Phospho-D-glycerate + ATP <-> 3-Phospho-D-glyceroyl phosphate + ADP | cytosol | 2.7.2.3 | WP_013817534.1 | -
Phosphofructokinase | ATP + D-Fructose 6-phosphate -> ADP + D-Fructose 1,6-bisphosphate + H+ | cytosol | 2.7.1.11 | WP_013817506.1 | -
Fructose-bisphosphatase | D-Fructose 1,6-bisphosphate + H2O -> D-Fructose 6-phosphate + Phosphate | cytosol | 3.1.3.11 | WP_013817992.1 | -
Glucose-6-phosphate isomerase | D-Glucose 6-phosphate <-> D-Fructose 6-phosphate | cytosol | 5.3.1.9 | WP_013817364.1 or WP_041364932.1 | -
Glycine-cleavage complex | NAD+ + Dihydrolipolprotein -> H+ + NADH + Lipoylprotein | cytosol | 1.8.1.4 | - | -
Hexokinase (D-glucose:ATP) | ATP + D-Glucose -> ADP + D-Glucose 6-phosphate + H+ | cytosol | 2.7.1.2 | WP_013820935.1 | -
Phosphoglycerate mutase | D-Glycerate 2-phosphate <-> 3-Phospho-D-glycerate | cytosol | 5.4.2.12 | WP_013817669.1 | -
1,4-alpha-glucan branching enzyme (glycogen -> bglycogen) | Glycogen -> Branching glycogen | cytosol | 2.4.1.18 | WP_013818194.1 | -
Glycogen debranching enzyme (bglycogen -> glycogen) | Branching glycogen -> Glycogen | cytosol | 2.4.1.18 | - | -
Glycogen phosphorylase | Glycogen + Phosphate -> D-Glucose 1-phosphate | cytosol | - | WP_013817493.1 or WP_013818194.1 | -
Glucose-1-phosphate adenylyltransferase | ATP + D-Glucose 1-phosphate + H+ -> ADPglucose + Diphosphate | cytosol | 2.7.7.27 | WP_013817348.1 or WP_013818195.1 | -
Glycogen synthase (ADPGlc) | ADPglucose -> ADP + Glycogen + H+ | cytosol | 2.4.1.21 | WP_013818024.1 or WP_013818193.1 | -

Subsystem: Glycolysis / Gluconeogenesis